A KEGG organism pathway
Organism: Sphaerospermopsis kisseleviana (Prokaryotes > Bacteria > Cyanobacteriota > Sphaerospermopsis)
Derived from the reference map by orthology, which does not show that the pathway is active here.
Only part of this genome's gene assignments is listed here.

## Reaction sequence 1
1. L-Aspartate => 4-Phospho-L-aspartate. ATP + L-Aspartate <=> ADP + 4-Phospho-L-aspartate (R00480, EC 2.7.2.4). Catalysed by aspartate kinase: NIES73_37070.
2. 4-Phospho-L-aspartate => L-Aspartate 4-semialdehyde. L-Aspartate 4-semialdehyde + Orthophosphate + NADP+ <=> 4-Phospho-L-aspartate + NADPH + H+ (R02291, EC 1.2.1.11). Catalysed by aspartate-semialdehyde dehydrogenase: NIES73_28830.
3. L-Aspartate 4-semialdehyde <=> L-Homoserine. L-Homoserine + NAD+ <=> L-Aspartate 4-semialdehyde + NADH + H+ (R01773, EC 1.1.1.3). Catalysed by homoserine dehydrogenase: NIES73_05590. Alternatively: L-Homoserine + NADP+ <=> L-Aspartate 4-semialdehyde + NADPH + H+ (R01775, EC 1.1.1.3). Catalysed by homoserine dehydrogenase: NIES73_05590.
4. L-Homoserine => O-Phospho-L-homoserine. ATP + L-Homoserine <=> ADP + O-Phospho-L-homoserine (R01771, EC 2.7.1.39). Catalysed by homoserine kinase: NIES73_44630.
5. O-Phospho-L-homoserine => L-Threonine. O-Phospho-L-homoserine + H2O <=> L-Threonine + Orthophosphate (R01466, EC 4.2.3.1). Catalysed by threonine synthase: NIES73_35630, NIES73_41330.

## Reaction sequence 2
1. Glycine + Lipoylprotein <=> [Protein]-S8-aminomethyldihydrolipoyllysine + CO2 (R03425, EC 1.4.4.2). Catalysed by glycine cleavage system P protein (glycine dehydrogenase): NIES73_35080.
2. [Protein]-S8-aminomethyldihydrolipoyllysine + Tetrahydrofolate <=> Dihydrolipoylprotein + 5,10-Methylenetetrahydrofolate + Ammonia (R04125, EC 2.1.2.10). Catalysed by glycine cleavage system T protein (aminomethyltransferase): NIES73_35060.
3. Dihydrolipoylprotein => Lipoylprotein. Dihydrolipoylprotein + NAD+ <=> Lipoylprotein + NADH + H+ (R03815, EC 1.8.1.4). Catalysed by dihydrolipoyl dehydrogenase: NIES73_09830.
4. From the substrate of step 2: Glycine + Tetrahydrofolate => Ammonia + 5,10-Methylenetetrahydrofolate. Glycine + Tetrahydrofolate + NAD+ <=> 5,10-Methylenetetrahydrofolate + Ammonia + CO2 + NADH + H+ (R01221, EC 1.4.1.27). Catalysed by glycine cleavage system P protein (glycine dehydrogenase): NIES73_35080; dihydrolipoyl dehydrogenase: NIES73_09830; glycine cleavage system T protein (aminomethyltransferase): NIES73_35060.

## Further reactions
  Glycine <=> L-Serine. 5,10-Methylenetetrahydrofolate + Glycine + H2O <=> Tetrahydrofolate + L-Serine (R00945, EC 2.1.2.1). Catalysed by glycine hydroxymethyltransferase: NIES73_25140.
  L-Serine => Pyruvate. L-Serine <=> Pyruvate + Ammonia (R00220, EC 4.3.1.19). Catalysed by threonine dehydratase: NIES73_27190.
  3-Phospho-D-glycerate <=> 3-Phosphonooxypyruvate. 3-Phospho-D-glycerate + NAD+ <=> 3-Phosphonooxypyruvate + NADH + H+ (R01513, EC 1.1.1.95). Catalysed by D-3-phosphoglycerate dehydrogenase / 2-oxoglutarate reductase: NIES73_27890.
  Aminoacetone => Methylglyoxal. Aminoacetone + H2O + Oxygen <=> Methylglyoxal + Ammonia + Hydrogen peroxide (R02529, EC 1.4.3.21). Catalysed by primary-amine oxidase: tynA (NIES73_19000).
  Glycine <=> Glyoxylate. Glycine + 2-Oxoglutarate <=> Glyoxylate + L-Glutamate (R00372, EC 2.6.1.44). Catalysed by alanine-glyoxylate transaminase / serine-glyoxylate transaminase / serine-pyruvate transaminase: NIES73_33270.
  L-Allothreonine => L-2-Amino-3-oxobutanoic acid. L-Allothreonine + NADP+ <=> L-2-Amino-3-oxobutanoic acid + NADPH + H+ (R10851, EC 1.1.1.381). Catalysed by 3-hydroxy acid dehydrogenase / malonic semialdehyde reductase: NIES73_37050.
  L-Threonine => 2-Oxobutanoate. L-Threonine <=> 2-Oxobutanoate + Ammonia (R00996, EC 4.3.1.19). Catalysed by threonine dehydratase: NIES73_27190.
  L-Serine <=> Hydroxypyruvate. L-Serine + Pyruvate <=> Hydroxypyruvate + L-Alanine (R00585, EC 2.6.1.51). Catalysed by alanine-glyoxylate transaminase / serine-glyoxylate transaminase / serine-pyruvate transaminase: NIES73_33270.
  L-Serine <=> Glycine. L-Serine + Glyoxylate <=> Hydroxypyruvate + Glycine (R00588, EC 2.6.1.45). Catalysed by alanine-glyoxylate transaminase / serine-glyoxylate transaminase / serine-pyruvate transaminase: NIES73_33270.
  L-Serine => L-Tryptophan. L-Serine + Indoleglycerol phosphate <=> L-Tryptophan + D-Glyceraldehyde 3-phosphate + H2O (R02722, EC 4.2.1.20). Catalysed by tryptophan synthase alpha chain: NIES73_28490; tryptophan synthase beta chain: NIES73_14070.
  D-Glycerate => 3-Phospho-D-glycerate. ATP + D-Glycerate <=> ADP + 3-Phospho-D-glycerate (R01514, EC 2.7.1.31). Catalysed by D-glycerate 3-kinase: NIES73_39130.
  2-Phospho-D-glycerate <=> 3-Phospho-D-glycerate (R01518, EC 5.4.2.12). Catalysed by 2,3-bisphosphoglycerate-independent phosphoglycerate mutase: NIES73_30300.

The pathway described above: Glycine, serine and threonine metabolism - Sphaerospermopsis kisseleviana
KEGG pathway skv00260
Class: Metabolism > Amino acid metabolism

## Modules complete in this genome
  Threonine biosynthesis, aspartate => homoserine => threonine (M00018)
  Glycine cleavage system (M00621)
